Cellular respiration > tricarboxylic acid cycle > isocitrate dehydrogenase heterodimer > catalytic component
Tripterygium wilfordii, MapMan bin assignment (PLAZA 5.0)

Identifier: 2.3.3.1
Parent bin: Cellular respiration > tricarboxylic acid cycle > isocitrate dehydrogenase heterodimer

Genes assigned to this bin (2):
- TWI53G1964
- TWI74G0832
